# Enzyme classification > EC_6 ligases > EC_6.1 ligase forming carbon-oxygen bond

Organism: Arabidopsis thaliana
Source: MapMan bin assignment (MapMan store resource 532)

Genes assigned to this bin (2):
- AT1G18130 (Class II aaRS and biotin synthetases superfamily protein)
- AT1G68420 (Class II aaRS and biotin synthetases superfamily protein)

Identifier: 50.6.1
Parent bin: Enzyme classification > EC_6 ligases
